UDP-D-xylose biosynthesis

Organism: Humulus lupulus var. lupulus
Source: Plant Reactome R-HLP-1119563

Inferred computationally, by protein orthology, from the curated rice pathway; names of forms and residue numbers follow that pathway's proteins.

Parent pathway: Carbohydrate metabolism

Steps in order:

Step 1. UDP-glucose 6-dehydrogenase
UDP-Glc + H2O + 2 NAD+ => UDP-GlcA + 2 NADH
Location: cytosol
Catalysed by: Homologues of UDP-glucose 6-dehydrogenase (LOC_OS12G25690.1), UDP-glucose 6-dehydrogenase activity (EC 1.1.1.22)
Where:
  UDP-Glc = UDP-alpha-D-glucose(2-)
  UDP-GlcA = UDP-alpha-D-glucuronate(3-)
  Homologues of UDP-glucose 6-dehydrogenase (LOC_OS12G25690.1) = any of HUMLU_pri_004180F.g24.t1, HUMLU_pri_002100F.g3.t1, HUMLU_pri_001877F.g14.t1, HUMLU_pri_000076F.g24.t1
Follows, from another pathway: UDP-glucose 4-epimerase (in Galactose degradation II)
Leads to: step 2

Step 2. UDP-glucuronate decarboxylase
UDP-GlcA => UDP-Xyl + CO2
Location: cytosol
Catalysed by: UDP-glucuronate decarboxylase., UDP-glucuronate decarboxylase activity (EC 4.1.1.35)
Where:
  UDP-Xyl = UDP-alpha-D-xylose(2-)
  UDP-glucuronate decarboxylase. = any of Homologues of NAD dependent epimerase/dehydratase family domain containing protein (LOC_OS03G16980.1), Homologues of UDP-D-apiose/UDP-D-xylose synthase (LOC_Os01g73790)
  Homologues of NAD dependent epimerase/dehydratase family domain containing protein (LOC_OS03G16980.1) = any of HUMLU_pri_001376F.g12.t1, HUMLU_pri_000105F.g8.t1, HUMLU_pri_000666F.g24.t2
  Homologues of UDP-D-apiose/UDP-D-xylose synthase (LOC_Os01g73790) = any of HUMLU_pri_001329F.g11.t1, HUMLU_pri_001329F.g10.t1, HUMLU_pri_008713F.g5.t1, HUMLU_pri_008713F.g4.t3

Members (11): HUMLU_pri_000076F.g24.t1, HUMLU_pri_000105F.g8.t1, HUMLU_pri_000666F.g24.t2, HUMLU_pri_001329F.g10.t1, HUMLU_pri_001329F.g11.t1, HUMLU_pri_001376F.g12.t1, HUMLU_pri_001877F.g14.t1, HUMLU_pri_002100F.g3.t1, HUMLU_pri_004180F.g24.t1, HUMLU_pri_008713F.g4.t3, HUMLU_pri_008713F.g5.t1